Glutamine biosynthesis in Terricaulis silvestris 0127 4

Genome GCF_009792355.1 (Alphaproteobacteria); 6 of 6 orthologous groups present.

- GdhA, Glutamate dehydrogenase (COG0334; EC 1.4.1.2;EC 1.4.1.4): DSM104635_RS06280 (WP_158765384.1, 342 aa)
  L-glutamate + NAD(+) + H2O = 2-oxoglutarate + NH4(+) + NADH + H(+); L-glutamate + NADP(+) + H2O = 2-oxoglutarate + NH4(+) + NADPH + H(+)
- GlnA, Glutamine synthetase (COG0174; EC 6.3.1.2): DSM104635_RS09615 (WP_158765993.1, 467 aa), DSM104635_RS18125 (WP_158767573.1, 451 aa), DSM104635_RS18170 (WP_158767581.1, 458 aa)
  L-glutamate + NH4(+) + ATP = L-glutamine + ADP + phosphate + H(+)
- GltB1, Glutamate synthase domain 1 (COG0067; EC 1.4.1.13): DSM104635_RS03745 (WP_158764915.1, 1552 aa)
  2 L-glutamate + NADP(+) = L-glutamine + 2-oxoglutarate + NADPH + H(+)
- GltB2, Glutamate synthase domain 2 (COG0069; EC 1.4.1.13): DSM104635_RS03745 (WP_158764915.1, 1552 aa)
  2 L-glutamate + NADP(+) = L-glutamine + 2-oxoglutarate + NADPH + H(+)
- GltB3, Glutamate synthase domain 3 (COG0070; EC 1.4.1.13): DSM104635_RS03745 (WP_158764915.1, 1552 aa)
  2 L-glutamate + NADP(+) = L-glutamine + 2-oxoglutarate + NADPH + H(+)
- GltD, NADPH-dependent glutamate synthase small chain (COG0493; EC 1.4.1.13): DSM104635_RS01305 (WP_158764458.1, 608 aa), DSM104635_RS03740 (WP_158764914.1, 469 aa)
  2 L-glutamate + NADP(+) = L-glutamine + 2-oxoglutarate + NADPH + H(+)
